LPS O-antigen biosynthesis in Pseudoalteromonas arctica

Class: Bacterial outer membrane biogenesis. Proteins placed by automatic annotation (unreviewed entries).

Member: UDP-N-acetylglucosamine--undecaprenyl-phosphate N-acetylglucosaminephosphotransferase (EC 2.7.8.33). Genes: wecA (HHO47_14640, A0A7Y0HBX6)
  di-trans,octa-cis-undecaprenyl phosphate + UDP-N-acetyl-alpha-D-glucosamine = N-acetyl-alpha-D-glucosaminyl-di-trans,octa-cis-undecaprenyl diphosphate + UMP [RHEA:28090]
